A KEGG organism pathway
Organism: Roseivirga spongicola (Prokaryotes > Bacteria > Bacteroidota > Roseivirga)
Derived from the reference map by orthology, which does not show that the pathway is active here.

[Reaction sequence 1]
(1) L-Methionine => S-Adenosyl-L-methionine. Orthophosphate + Diphosphate + S-Adenosyl-L-methionine <=> ATP + L-Methionine + H2O (R00177, EC 2.5.1.6). Catalysed by S-adenosylmethionine synthetase: metK (T7867_07135).
(2) S-Adenosyl-L-methionine => S-Adenosyl-L-homocysteine. S-Adenosyl-L-methionine + DNA cytosine <=> S-Adenosyl-L-homocysteine + 5-Methylcytosine in DNA (R04858, EC 2.1.1.37). Catalysed by DNA (cytosine-5)-methyltransferase 1: dcm (T7867_10815), T7867_12385.
(3) S-Adenosyl-L-homocysteine => L-Homocysteine. S-Adenosyl-L-homocysteine + H2O <=> Adenosine + L-Homocysteine (R00192, EC 3.13.2.1). Catalysed by adenosylhomocysteinase: ahcY (T7867_19535).
(4) L-Serine + L-Homocysteine => L-Cystathionine. L-Serine + L-Homocysteine <=> L-Cystathionine + H2O (R01290, EC 4.2.1.22). Catalysed by cystathionine beta-synthase: T7867_05675.

[Reaction sequence 2 (genes listed for only part of it)]
(1) L-Aspartate => 4-Phospho-L-aspartate. ATP + L-Aspartate <=> ADP + 4-Phospho-L-aspartate (R00480, EC 2.7.2.4). Catalysed by aspartate kinase: T7867_04690, T7867_11630; bifunctional aspartokinase / homoserine dehydrogenase 1: thrA (T7867_16420).
(2) 4-Phospho-L-aspartate => L-Aspartate 4-semialdehyde. L-Aspartate 4-semialdehyde + Orthophosphate + NADP+ <=> 4-Phospho-L-aspartate + NADPH + H+ (R02291, EC 1.2.1.11). Catalysed by aspartate-semialdehyde dehydrogenase: T7867_07055.
(3) L-Aspartate 4-semialdehyde <=> L-Homoserine. L-Homoserine + NAD+ <=> L-Aspartate 4-semialdehyde + NADH + H+ (R01773, EC 1.1.1.3). Catalysed by homoserine dehydrogenase: T7867_03530; bifunctional aspartokinase / homoserine dehydrogenase 1: thrA. Alternatively: L-Homoserine + NADP+ <=> L-Aspartate 4-semialdehyde + NADPH + H+ (R01775, EC 1.1.1.3). Catalysed by homoserine dehydrogenase: T7867_03530; bifunctional aspartokinase / homoserine dehydrogenase 1: thrA.
(4) L-Homoserine <=> O-Succinyl-L-homoserine. Succinyl-CoA + L-Homoserine <=> CoA + O-Succinyl-L-homoserine (R01777, EC 2.3.1.46). Catalysed by homoserine O-acetyltransferase/O-succinyltransferase: metX (T7867_03525).
(5) O-Succinyl-L-homoserine => L-Cystathionine. Reaction R03260. No gene is listed for this step.
(6) From the product of step 3: L-Homoserine => O-Phospho-L-homoserine. ATP + L-Homoserine <=> ADP + O-Phospho-L-homoserine (R01771, EC 2.7.1.39). Catalysed by homoserine kinase: T7867_16415.
(7) O-Phospho-L-homoserine => L-Cystathionine. Reaction R13363. No gene is listed for this step.
(8) L-Cystathionine => L-Homocysteine. L-Cystathionine + H2O <=> L-Homocysteine + Ammonia + Pyruvate (R01286, EC 4.4.1.13). Catalysed by cysteine-S-conjugate beta-lyase: T7867_16740.
(9) L-Homocysteine => L-Methionine. 5-Methyltetrahydrofolate + L-Homocysteine <=> Tetrahydrofolate + L-Methionine (R00946, EC 2.1.1.13). Catalysed by 5-methyltetrahydrofolate--homocysteine methyltransferase: T7867_15335.

[Further reactions]
  S-Adenosylmethioninamine => 5'-Methylthioadenosine. S-Adenosylmethioninamine + Putrescine <=> 5'-Methylthioadenosine + Spermidine (R01920, EC 2.5.1.16). Catalysed by spermidine synthase: speE (T7867_16015).
  L-Serine <=> O-Acetyl-L-serine. L-Serine + Acetyl-CoA <=> O-Acetyl-L-serine + CoA (R00586, EC 2.3.1.30). Catalysed by serine O-acetyltransferase: epsC (T7867_13275).
  L-Methionine => Methanethiol. L-Methionine + H2O <=> Methanethiol + Ammonia + 2-Oxobutanoate (R00654, EC 4.4.1.11). Catalysed by methionine-gamma-lyase: T7867_01415, T7867_08495.
  L-Homoserine => O-Acetyl-L-homoserine. Acetyl-CoA + L-Homoserine <=> CoA + O-Acetyl-L-homoserine (R01776, EC 2.3.1.31). Catalysed by homoserine O-acetyltransferase/O-succinyltransferase: metX.
  2-Oxobutanoate <=> (S)-2-Aminobutanoate. (S)-2-Aminobutanoate + 2-Oxoglutarate <=> 2-Oxobutanoate + L-Glutamate (R10991, EC 2.6.1.42). Catalysed by branched-chain amino acid aminotransferase: T7867_01450, T7867_08455, T7867_12760.
  O-Succinyl-L-homoserine => L-Homocysteine. O-Succinyl-L-homoserine + Hydrogen sulfide <=> L-Homocysteine + Succinate (R01288, EC 2.5.1.-). Catalysed by O-succinylhomoserine sulfhydrylase: T7867_00895.
  L-Cysteine <=> Pyruvate. L-Cysteine + H2O <=> Hydrogen sulfide + Pyruvate + Ammonia (R00782, EC 4.4.1.13). Catalysed by cysteine-S-conjugate beta-lyase: T7867_16740.
  3-Sulfino-L-alanine => 3-Sulfinylpyruvate. 3-Sulfino-L-alanine + 2-Oxoglutarate <=> 3-Sulfinylpyruvate + L-Glutamate (R02619, EC 2.6.1.1). Catalysed by aspartate aminotransferase: T7867_05150.
  L-Cysteine <=> Mercaptopyruvate. L-Cysteine + 2-Oxoglutarate <=> Mercaptopyruvate + Glutamate (R00896, EC 2.6.1.1). Catalysed by aspartate aminotransferase: T7867_05150.
  L-Cysteate <=> 3-Sulfopyruvate. L-Cysteate + 2-Oxoglutarate <=> 3-Sulfopyruvate + L-Glutamate (R02433, EC 2.6.1.1). Catalysed by aspartate aminotransferase: T7867_05150.
  L-Cystine => Thiocysteine. L-Cystine + H2O <=> Pyruvate + Ammonia + Thiocysteine (R02408, EC 4.4.1.13). Catalysed by cysteine-S-conjugate beta-lyase: T7867_16740.
  L-Serine => Dehydroalanine. L-Serine <=> Dehydroalanine + H2O (R00590, EC 4.3.1.17). Catalysed by L-serine dehydratase: sdaAA (T7867_05210), sdaAB (T7867_12765).
  O-Phospho-L-serine <=> 3-Phosphonooxypyruvate. O-Phospho-L-serine + 2-Oxoglutarate <=> 3-Phosphonooxypyruvate + L-Glutamate (R04173, EC 2.6.1.52). Catalysed by phosphoserine aminotransferase: T7867_12875.
  3-Phosphonooxypyruvate <=> 3-Phospho-D-glycerate. 3-Phospho-D-glycerate + NAD+ <=> 3-Phosphonooxypyruvate + NADH + H+ (R01513, EC 1.1.1.95). Catalysed by D-3-phosphoglycerate dehydrogenase / 2-oxoglutarate reductase: serA (T7867_12905), T7867_19440.
  O-Acetyl-L-serine => S-Sulfo-L-cysteine. O-Acetyl-L-serine + Thiosulfate <=> S-Sulfo-L-cysteine + Acetate (R03132, EC 2.5.1.144). Catalysed by S-sulfo-L-cysteine synthase (O-acetyl-L-serine-dependent): cysM (T7867_13270).
  L-Methionine S-oxide => L-Methionine. L-Methionine + Thioredoxin disulfide + H2O <=> L-Methionine S-oxide + Thioredoxin (R02025, EC 1.8.4.14). Catalysed by L-methionine (R)-S-oxide reductase: T7867_02970.
  (2R)-3-Sulfolactate <=> 3-Sulfopyruvate. (2R)-3-Sulfolactate + NAD+ <=> 3-Sulfopyruvate + NADH + H+ (R07136, EC 1.1.1.37). Catalysed by malate dehydrogenase: mdh (T7867_16760).

The pathway described above: Cysteine and methionine metabolism - Roseivirga spongicola
KEGG pathway rsr00270
Class: Metabolism > Amino acid metabolism

[Modules complete in this genome]
  Methionine degradation (M00035)
